MapMan bin: Phytohormone action > brassinosteroid > perception and signal transduction > protein phosphatase (BSU/BSL)
Species: Tripterygium wilfordii
Database: MapMan bin assignment (PLAZA 5.0)
Identifier: 11.3.2.2
Parent bin: Phytohormone action > brassinosteroid > perception and signal transduction

Genes assigned to this bin (3):
- TWI14G0823
- TWI23G0298
- TWI31G0954
